FAD biosynthesis in Anaerobacterium chartisolvens

Class: Cofactor biosynthesis. Proteins placed by automatic annotation (unreviewed entries).

Sub-pathway: FAD from FMN
Step 1 of 1: FAD synthase (EC 2.7.7.2); riboflavin kinase (EC 2.7.1.26). Genes: DFR58_12554 (A0A369ASS9)
  FMN + ATP + H(+) = FAD + diphosphate [RHEA:17237]
  riboflavin + ATP = FMN + ADP + H(+) [RHEA:14357]
